Ubiquinone biosynthesis in Hypsizygus marmoreus

Class: Cofactor biosynthesis. Proteins placed by automatic annotation (unreviewed entries).

Member: 2-methoxy-6-polyprenyl-1,4-benzoquinol methylase (EC 2.1.1.201). Genes: coq5 (Hypma_000873, A0A369J7K8)
  a 2-methoxy-6-(all-trans-polyprenyl)benzene-1,4-diol + S-adenosyl-L-methionine = a 5-methoxy-2-methyl-3-(all-trans-polyprenyl)benzene-1,4-diol + S-adenosyl-L-homocysteine + H(+) [RHEA:28286]
Member: 3-demethylubiquinol 3-O-methyltransferase (EC 2.1.1.64); polyprenyldihydroxybenzoate methyltransferase (EC 2.1.1.114). Genes: ubiG (Hypma_003851, A0A369K459)
  a 3-demethylubiquinol + S-adenosyl-L-methionine = a ubiquinol + S-adenosyl-L-homocysteine + H(+) [RHEA:44380]
  a 3-demethylubiquinone + S-adenosyl-L-methionine = a ubiquinone + S-adenosyl-L-homocysteine [RHEA:81215]
  a 3,4-dihydroxy-5-(all-trans-polyprenyl)benzoate + S-adenosyl-L-methionine = a 4-hydroxy-3-methoxy-5-(all-trans-polyprenyl)benzoate + S-adenosyl-L-homocysteine + H(+) [RHEA:44452]
Member: 4-hydroxybenzoate polyprenyltransferase (EC 2.5.1.39). Genes: Coq2_1 (Hypma_001907, A0A369J4Z8), ppt1_1 (Hypma_001130, A0A369J6R3), ppt1_2 (Hypma_011897, A0A369JM56), Coq2_2 (Hypma_010352, A0A369JTD6), ppt1_3 (Hypma_003236, A0A369K9T6)
  an all-trans-polyprenyl diphosphate + 4-hydroxybenzoate = a 4-hydroxy-3-(all-trans-polyprenyl)benzoate + diphosphate [RHEA:44504]
Member: 3-demethoxyubiquinol 3-hydroxylase (EC 1.14.99.60). Genes: coq7 (Hypma_008853, A0A369JP52)
  a 5-methoxy-2-methyl-3-(all-trans-polyprenyl)benzene-1,4-diol + AH2 + O2 = a 3-demethylubiquinol + A + H2O [RHEA:50908]
Member: 4-hydroxy-3-methoxy-5-polyprenylbenzoate decarboxylase (EC 4.1.1.130). Genes: COQ4 (Hypma_014880, A0A369K6W0)
  a 4-hydroxy-3-methoxy-5-(all-trans-polyprenyl)benzoate + H(+) = a 2-methoxy-6-(all-trans-polyprenyl)phenol + CO2 [RHEA:81179]
Member: 4-hydroxy-3-polyprenylbenzoate 5-hydroxylase (EC 1.14.15.45); 2-methoxy-6-polyprenylphenol 4-hydroxylase (EC 1.14.15.46). Genes: coq6 (Hypma_009081, A0A369JSQ8)
  a 4-hydroxy-3-(all-trans-polyprenyl)benzoate + 2 reduced [2Fe-2S]-[ferredoxin] + O2 + 2 H(+) = a 3,4-dihydroxy-5-(all-trans-polyprenyl)benzoate + 2 oxidized [2Fe-2S]-[ferredoxin] + H2O [RHEA:81195]
  a 2-methoxy-6-(all-trans-polyprenyl)phenol + 2 reduced [2Fe-2S]-[ferredoxin] + O2 + 2 H(+) = a 2-methoxy-6-(all-trans-polyprenyl)benzene-1,4-diol + 2 oxidized [2Fe-2S]-[ferredoxin] + H2O [RHEA:81183]
Other members. Genes: Coq9 (Hypma_006717, A0A369JVM3)
